Metabolic network seed_Seed243277_1 of Vibrio cholerae serotype O1 (strain ATCC 39315 / El Tor Inaba N16961): one group of reactions.

- Phenylpyruvate:oxygen oxidoreductase (hydroxylating,decarboxylating) (rxn00999): 3-phenylpyruvate + O2 => CO2 + (2-hydroxyphenyl)acetate [cytoplasm]. Genes: peg.1329

Group: Oxidoreductases: acting on single donors with incorporation of molecular oxygen (oxygenases). The oxygen incorporated need not be derived from O2 (EC 1.13)
